Tetrahydrofolate biosynthesis in Allomyces macrogynus ATCC 38327

Class: Cofactor biosynthesis. Proteins placed by automatic annotation (unreviewed entries).

Sub-pathway: 4-aminobenzoate from chorismate
Step 1 of 2: aminodeoxychorismate synthase (EC 2.6.1.85). Genes: AMAG_01708 (A0A0L0S094), AMAG_04198 (A0A0L0S8E5)
  chorismate + L-glutamine = 4-amino-4-deoxychorismate + L-glutamate [RHEA:11672]
Step 1 of 2: aminodeoxychorismate synthase (EC 2.6.1.85); anthranilate synthase (EC 4.1.3.27). Genes: AMAG_04963 (A0A0L0S6C3), AMAG_18154 (A0A0L0SA46)
  chorismate + L-glutamine = 4-amino-4-deoxychorismate + L-glutamate [RHEA:11672]
  chorismate + L-glutamine = anthranilate + pyruvate + L-glutamate + H(+) [RHEA:21732]

Sub-pathway: 7,8-dihydrofolate from 2-amino-4-hydroxy-6-hydroxymethyl-7,8-dihydropteridine diphosphate and 4-aminobenzoate
Step 1 of 2: dihydropteroate synthase (EC 2.5.1.15); 2-amino-4-hydroxy-6-hydroxymethyldihydropteridine diphosphokinase (EC 2.7.6.3); dihydroneopterin aldolase (EC 4.1.2.25). Genes: AMAG_07100 (A0A0L0SH35), AMAG_07996 (A0A0L0SK71)
  (7,8-dihydropterin-6-yl)methyl diphosphate + 4-aminobenzoate = 7,8-dihydropteroate + diphosphate [RHEA:19949]
  6-hydroxymethyl-7,8-dihydropterin + ATP = (7,8-dihydropterin-6-yl)methyl diphosphate + AMP + H(+) [RHEA:11412]
  7,8-dihydroneopterin = 6-hydroxymethyl-7,8-dihydropterin + glycolaldehyde [RHEA:10540]

Not placed at a step:
Other members. Genes: AMAG_03890 (A0A0L0SB69), AMAG_07055 (A0A0L0SFV0)
